D-Amino acid metabolism - Candidatus Cytomitobacter indipagum
KEGG pathway cip00470
Organism: Candidatus Cytomitobacter indipagum (Prokaryotes > Bacteria > Alphaproteobacteria > Cytomitobacter)
Derived from the reference map by orthology, which does not show that the pathway is active here.
Only part of this genome's gene assignments is listed here.
Class: Metabolism > Metabolism of other amino acids

Reactions
* L-Alanine <=> D-Alanine (R00401, EC 5.1.1.1). Catalysed by alanine racemase: alr (FZC35_00680).
* D-Glutamate => UDP-N-acetylmuramoyl-L-alanyl-D-glutamate. ATP + UDP-N-acetylmuramoyl-L-alanine + D-Glutamate <=> ADP + Orthophosphate + UDP-N-acetylmuramoyl-L-alanyl-D-glutamate (R02783, EC 6.3.2.9). Catalysed by UDP-N-acetylmuramoylalanine--D-glutamate ligase: murD (FZC35_00410).
* LL-2,6-Diaminoheptanedioate <=> meso-2,6-Diaminoheptanedioate (R02735, EC 5.1.1.7). Catalysed by diaminopimelate epimerase: dapF (FZC35_02060).
